Organism: Muribaculum intestinale. Proteins placed by automatic annotation (unreviewed entries).

Sub-pathway: 1-deoxy-D-xylulose 5-phosphate from D-glyceraldehyde 3-phosphate and pyruvate
Step 1 of 1: 1-deoxy-D-xylulose-5-phosphate synthase (EC 2.2.1.7). Genes: dxs (A4V02_05055, A0A1B1SD85)
  D-glyceraldehyde 3-phosphate + pyruvate + H(+) = 1-deoxy-D-xylulose 5-phosphate + CO2 [RHEA:12605]

Pathway: 1-deoxy-D-xylulose 5-phosphate biosynthesis (metabolic intermediate biosynthesis) in Muribaculum intestinale.
